Roseomonas sp. CCTCC AB2023176
==============================

Carbohydrate-active enzymes of this genome, by CAZy family (locus or protein name [GenBank protein]).
Taxonomy ID: 3342640
Lineage: cellular organisms; Bacteria; Pseudomonadati; Pseudomonadota; Alphaproteobacteria; Acetobacterales; Roseomonadaceae; Roseomonas; unclassified Roseomonas
Glycoside Hydrolases (GH) in 39 proteins; GlycosylTransferases (GT) in 73 proteins; Polysaccharide Lyases (PL) in 3 proteins; Carbohydrate Esterases (CE) in 7 proteins; Carbohydrate-Binding Modules (CBM) in 4 proteins

GH1 (4): ACE7GA_12220 [XHD21585.1]; ACE7GA_18830 [XHD18083.1]; ACE7GA_11975 [XHD21543.1]; ACE7GA_05530 [XHD20400.1]
GH2 (1): ACE7GA_12460 [XHD21627.1]
GH3 (1): ACE7GA_19375 (NagZ) [XHD21887.1]
GH8 (2): ACE7GA_20800 [XHD18422.1]; ACE7GA_06295 [XHD21779.1]
GH10 (1): ACE7GA_25500 [XHD19263.1]
GH13 (4): ACE7GA_10665 (TreZ) (fragment) [XHD21319.1]; ACE7GA_10680 (TreS) [XHD21322.1]; ACE7GA_10640 (TreY) [XHD21316.1]; ACE7GA_10660 (fragment) [XHD21318.1]
GH15 (1): ACE7GA_05955 [XHD21774.1]
GH17 (1): ACE7GA_06950 [XHD20655.1]
GH17+GT2 (1): ACE7GA_19155 [XHD18139.1]
GH19 (1): ACE7GA_13985 [XHD17203.1]
GH23 (6): ACE7GA_09200 [XHD21065.1]; ACE7GA_03655 [XHD20054.1]; ACE7GA_16840 [XHD17718.1]; ACE7GA_04760 [XHD20257.1]; ACE7GA_23115 (fragment) [XHD18840.1]; ACE7GA_23110 (fragment) [XHD18839.1]
GH77 (1): ACE7GA_10645 (fragment) [XHD21823.1]
GH102 (1): ACE7GA_07110 [XHD20686.1]
GH103 (1): ACE7GA_21505 [XHD18551.1]
GH108 (2): ACE7GA_06340 [XHD20544.1]; ACE7GA_02950 [XHD19923.1]
GH174 (1): ACE7GA_26290 [XHD19398.1]
GH176 (1): ACE7GA_18945 [XHD18105.1]
GHnc (5): ACE7GA_14720 [XHD17336.1]; ACE7GA_22255 [XHD18683.1]; ACE7GA_17265 [XHD17797.1]; ACE7GA_15120 [XHD17408.1]; ACE7GA_09270 [XHD21076.1]
GHnc+GH13 (1): ACE7GA_10685 [XHD21323.1]
GT2 (20): ACE7GA_01145 [XHD19610.1]; ACE7GA_19875 [XHD18264.1]; ACE7GA_20815 (BcsA) [XHD18425.1]; ACE7GA_08660 [XHD20960.1]; ACE7GA_09970 (MdoH) [XHD21198.1]; ACE7GA_21430 [XHD18539.1]; ACE7GA_15315 (fragment) [XHD17444.1]; ACE7GA_01195 [XHD19618.1]; ACE7GA_11610 [XHD21479.1]; ACE7GA_12275 (MdoH) [XHD21595.1]; ACE7GA_00705 [XHD19532.1]; ACE7GA_13750 [XHD17159.1]; ACE7GA_10555 [XHD21300.1]; ACE7GA_07850 [XHD20817.1]; ACE7GA_14435 [XHD17282.1]; ACE7GA_09660 [XHD21146.1]; ACE7GA_12260 [XHD21592.1]; ACE7GA_12355 [XHD21611.1]; ACE7GA_12350 [XHD21610.1]; ACE7GA_21720 [XHD18587.1]
GT4 (28): ACE7GA_04140 (fragment) [XHD20142.1]; ACE7GA_05540 [XHD20402.1]; ACE7GA_14630 [XHD17318.1]; ACE7GA_09810 [XHD21172.1]; ACE7GA_12050 [XHD21557.1]; ACE7GA_07965 [XHD20837.1]; ACE7GA_10950 [XHD21367.1]; ACE7GA_01150 [XHD19611.1]; ACE7GA_01185 [XHD19616.1]; ACE7GA_24205 [XHD19025.1]; ACE7GA_04820 [XHD20268.1]; ACE7GA_14580 [XHD17308.1]; ACE7GA_21925 [XHD18624.1]; ACE7GA_14710 [XHD17334.1]; ACE7GA_14290 [XHD17255.1]; ACE7GA_19580 [XHD18210.1]; ACE7GA_14275 (fragment) [XHD21856.1]; ACE7GA_23730 [XHD18943.1]; ACE7GA_02575 (fragment) [XHD19861.1]; ACE7GA_24230 [XHD19029.1]; ACE7GA_14665 [XHD17325.1]; ACE7GA_10945 (fragment) [XHD21366.1]; ACE7GA_12290 [XHD21598.1]; ACE7GA_14645 [XHD17321.1]; ACE7GA_08875 [XHD21002.1]; ACE7GA_24145 [XHD19015.1]; ACE7GA_04240 [XHD20160.1]; ACE7GA_04635 [XHD20235.1]
GT5 (1): ACE7GA_11115 (GlgA) [XHD21395.1]
GT8 (2): ACE7GA_05855 [XHD20458.1]; ACE7GA_05865 [XHD20460.1]
GT9 (2): ACE7GA_19585 [XHD18211.1]; ACE7GA_07970 [XHD20838.1]
GT19 (1): ACE7GA_20110 (LpxB) [XHD18310.1]
GT20 (1): ACE7GA_16700 [XHD21871.1]
GT21 (1): ACE7GA_17475 [XHD17835.1]
GT26 (1): ACE7GA_00820 [XHD19554.1]
GT28 (1): ACE7GA_18265 (MurG) [XHD17980.1]
GT30 (1): ACE7GA_04995 [XHD21767.1]
GT32 (1): ACE7GA_01110 [XHD19603.1]
GT35 (1): ACE7GA_11110 [XHD21826.1]
GT41 (1): ACE7GA_16875 [XHD17725.1]
GT51 (3): ACE7GA_02225 (PbpC) [XHD19801.1]; ACE7GA_13940 [XHD17195.1]; ACE7GA_15805 [XHD17536.1]
GT107 (1): ACE7GA_11400 (fragment) [XHD21442.1]
GT119 (2): ACE7GA_18270 [XHD21879.1]; ACE7GA_19720 (RodA) [XHD18236.1]
GTnc (4): ACE7GA_15310 [XHD17443.1]; ACE7GA_05340 [XHD20363.1]; ACE7GA_12045 [XHD21556.1]; ACE7GA_08865 [XHD21000.1]
PL1 (2): ACE7GA_24255 [XHD19034.1]; ACE7GA_24180 (fragment) [XHD19020.1]
PL5 (1): ACE7GA_16375 [XHD17640.1]
CE1 (1): ACE7GA_16235 [XHD17613.1]
CE4 (3): ACE7GA_27320 [XHD22054.1]; ACE7GA_21805 [XHD18602.1]; ACE7GA_25930 [XHD19339.1]
CE11 (2): ACE7GA_18230 (LpxC) [XHD17975.1]; ACE7GA_11690 (fragment) [XHD21493.1]
CEnc (1): ACE7GA_09300 [XHD21082.1]
CBM48+GH13 (2): ACE7GA_10670 (GlgX) [XHD21320.1]; ACE7GA_10675 (GlgB) [XHD21321.1]
CBM50 (2): ACE7GA_22405 [XHD18713.1]; ACE7GA_24765 (fragment) [XHD19126.1]